MapMan bin: RNA processing > messenger ribonucleoparticle (mRNP) export > TREX/THO mRNP trafficking complex > regulatory mRNA export factor (SDE5)
Species: Brassica rapa
Database: MapMan bin assignment (PLAZA 5.0)
Identifier: 16.10.1.5
Parent bin: RNA processing > messenger ribonucleoparticle (mRNP) export > TREX/THO mRNP trafficking complex

Genes assigned to this bin (4):
- BraA01t03912Z
- BraA02t05834Z
- BraA03t10518Z
- BraA05t22223Z
